Lelliottia_amnigena_S32_bc32_testmultiplegenomes (TheMEMOLab/SalmonMicrobialGenomeAtlas_SMGA): Arginine and proline metabolism
Organism: Lelliottia amnigena
28 reactions and 54 genes.
The model file names no subsystems; reactions are grouped by the subsystem or pathway that their identifiers have in BiGG, VMH, KEGG or MetaCyc, so a group may be only a fragment of its pathway.

reaction | equation | compartment | EC | gene rule | PMID
R_rxn00002: urea 1 carboxylate amidohydrolase | H2O + 3 H+ + Allophanate → 2 CO2 + 2 Ammonium | cytosol | 3.5.1.54 | Lelliottia_amnigena_S32_bc32__testmultiplegenomes.RAST.CDS.1126 and Lelliottia_amnigena_S32_bc32__testmultiplegenomes.RAST.CDS.1125 | -
R_rxn00395: L Arginine iminohydrolase | H2O + L-Arginine → Ammonium + L-Citrulline | cytosol | 3.5.3.6 | Lelliottia_amnigena_S32_bc32__testmultiplegenomes.RAST.CDS.2006 or Lelliottia_amnigena_S32_bc32__testmultiplegenomes.RAST.CDS.2007 or Lelliottia_amnigena_S32_bc32__testmultiplegenomes.RAST.CDS.2008 | -
R_rxn15972: N acetyl L citrulline amidohydrolase | H2O + Naccitr_L ⇌ Acetate + L-Citrulline | cytosol | 3.5.1.16 | Lelliottia_amnigena_S32_bc32__testmultiplegenomes.RAST.CDS.2795 or Lelliottia_amnigena_S32_bc32__testmultiplegenomes.RAST.CDS.2796 | -
R_rxn00469: N2 Acetyl L ornithine amidohydrolase | H2O + N2-Acetyl-L-ornithine ⇌ Acetate + Ornithine | cytosol | 3.5.1.14, 3.5.1.16 | Lelliottia_amnigena_S32_bc32__testmultiplegenomes.RAST.CDS.2795 or Lelliottia_amnigena_S32_bc32__testmultiplegenomes.RAST.CDS.2796 | -
R_rxn00470: L ornithine carboxy lyase putrescine forming | H+ + Ornithine → CO2 + Putrescine | cytosol | 4.1.1.17 | Lelliottia_amnigena_S32_bc32__testmultiplegenomes.RAST.CDS.3675 or Lelliottia_amnigena_S32_bc32__testmultiplegenomes.RAST.CDS.3676 or Lelliottia_amnigena_S32_bc32__testmultiplegenomes.RAST.CDS.1139 or Lelliottia_amnigena_S32_bc32__testmultiplegenomes.RAST.CDS.1141 or Lelliottia_amnigena_S32_bc32__testmultiplegenomes.RAST.CDS.1140 or Lelliottia_amnigena_S32_bc32__testmultiplegenomes.RAST.CDS.3677 | -
R_rxn00856: putrescine 2 oxoglutarate aminotransferase | 2-Oxoglutarate + Putrescine ⇌ L-Glutamate + 4-Aminobutanal | cytosol | 2.6.1.29, 2.6.1.82 | Lelliottia_amnigena_S32_bc32__testmultiplegenomes.RAST.CDS.3490 or Lelliottia_amnigena_S32_bc32__testmultiplegenomes.RAST.CDS.3491 | -
R_rxn01851: 4 aminobutanal NAD plus 1 oxidoreductase | H2O + NAD+ + 4-Aminobutanal → 2 H+ + NADH + 4-Aminobutanoate | cytosol | 1.2.1.-, 1.2.1.19, 1.2.1.3 | Lelliottia_amnigena_S32_bc32__testmultiplegenomes.RAST.CDS.5520 or Lelliottia_amnigena_S32_bc32__testmultiplegenomes.RAST.CDS.5521 or Lelliottia_amnigena_S32_bc32__testmultiplegenomes.RAST.CDS.5519 | -
R_rxn00179: ATP L glutamate 5 phosphotransferase | ATP + L-Glutamate → ADP + L-Glutamate 5-phosphate | cytosol | 2.7.2.11 | Lelliottia_amnigena_S32_bc32__testmultiplegenomes.RAST.CDS.1587 | -
R_rxn02373: L glutamate 5 semialdehyde NADP plus 5 oxidoreductase phosphorylating | H+ + NADPH + L-Glutamate 5-phosphate → Phosphate + NADP+ + L-Glutamate 5-semialdehyde | cytosol | 1.2.1.41 | Lelliottia_amnigena_S32_bc32__testmultiplegenomes.RAST.CDS.1586 | -
R_rxn00183: L Glutamate 5 semialdehyde NAD plus oxidoreductase | H2O + NAD+ + L-Glutamate 5-semialdehyde → 2 H+ + NADH + L-Glutamate | cytosol | 1.2.1.88, 1.5.1.12 | Lelliottia_amnigena_S32_bc32__testmultiplegenomes.RAST.CDS.745 or Lelliottia_amnigena_S32_bc32__testmultiplegenomes.RAST.CDS.743 or Lelliottia_amnigena_S32_bc32__testmultiplegenomes.RAST.CDS.744 or Lelliottia_amnigena_S32_bc32__testmultiplegenomes.RAST.CDS.742 | -
R_rxn00192: acetyl CoA L glutamate N acetyltransferase | L-Glutamate + Acetyl-CoA → H+ + CoA + N-Acetyl-L-glutamate | cytosol | 2.3.1.1 | Lelliottia_amnigena_S32_bc32__testmultiplegenomes.RAST.CDS.3872 or (Lelliottia_amnigena_S32_bc32__testmultiplegenomes.RAST.CDS.5736 or Lelliottia_amnigena_S32_bc32__testmultiplegenomes.RAST.CDS.4617 or Lelliottia_amnigena_S32_bc32__testmultiplegenomes.RAST.CDS.2993 or Lelliottia_amnigena_S32_bc32__testmultiplegenomes.RAST.CDS.5578 or Lelliottia_amnigena_S32_bc32__testmultiplegenomes.RAST.CDS.5733 or Lelliottia_amnigena_S32_bc32__testmultiplegenomes.RAST.CDS.4639) | -
R_rxn01917: ATP N acetyl L glutamate 5 phosphotransferase | ATP + N-Acetyl-L-glutamate ⇌ ADP + N-Acetyl-L-glutamyl 5-phosphate | cytosol | 2.7.2.8 | Lelliottia_amnigena_S32_bc32__testmultiplegenomes.RAST.CDS.2800 or Lelliottia_amnigena_S32_bc32__testmultiplegenomes.RAST.CDS.2799 | -
R_rxn02465: N acetyl L glutamate 5 semialdehyde NADP plus 5 oxidoreductase phosphrylating | H+ + NADPH + N-Acetyl-L-glutamyl 5-phosphate → Phosphate + NADP+ + N-Acetyl-L-glutamate 5-semialdehyde | cytosol | 1.2.1.38 | Lelliottia_amnigena_S32_bc32__testmultiplegenomes.RAST.CDS.2797 or Lelliottia_amnigena_S32_bc32__testmultiplegenomes.RAST.CDS.2798 | -
R_rxn01637: N2 Acetyl L ornithine 2 oxoglutarate aminotransferase | 2-Oxoglutarate + N2-Acetyl-L-ornithine ⇌ L-Glutamate + N-Acetyl-L-glutamate 5-semialdehyde | cytosol | 2.6.1.11 | Lelliottia_amnigena_S32_bc32__testmultiplegenomes.RAST.CDS.3158 | -
R_rxn00291: N succinyl L glutamate amidohydrolase | H2O + N2-Succinyl-L-glutamate ⇌ L-Glutamate + Succinate | cytosol | 3.5.1.96 | Lelliottia_amnigena_S32_bc32__testmultiplegenomes.RAST.CDS.519 | -
R_rxn02944: N2 succinyl L ornithine 2 oxoglutarate 5 aminotransferase | 2-Oxoglutarate + N2-Succinyl-L-ornithine ⇌ L-Glutamate + N2-Succinyl-L-glutamate 5-semialdehyde | cytosol | 2.6.1.13, 2.6.1.81 | Lelliottia_amnigena_S32_bc32__testmultiplegenomes.RAST.CDS.525 | -
R_rxn03422: N succinyl L glutamate 5 semialdehyde NAD plus oxidoreductase | H2O + NAD+ + N2-Succinyl-L-glutamate 5-semialdehyde → 2 H+ + NADH + N2-Succinyl-L-glutamate | cytosol | 1.2.1.-, 1.2.1.71 | Lelliottia_amnigena_S32_bc32__testmultiplegenomes.RAST.CDS.521 or Lelliottia_amnigena_S32_bc32__testmultiplegenomes.RAST.CDS.522 | -
R_rxn02374: R03314 | L-Glutamate 5-semialdehyde → H2O + H+ + 1-Pyrroline-5-carboxylate | cytosol | - | unknown gene | -
R_rxn00929: L Proline NAD plus 5 oxidoreductase | NAD+ + L-Proline ⇌ 2 H+ + NADH + 1-Pyrroline-5-carboxylate | cytosol | 1.5.1.2 | Lelliottia_amnigena_S32_bc32__testmultiplegenomes.RAST.CDS.1544 | -
R_rxn00931: L Proline NADP plus 5 oxidoreductase | NADP+ + L-Proline ⇌ 2 H+ + NADPH + 1-Pyrroline-5-carboxylate | cytosol | 1.5.1.2 | Lelliottia_amnigena_S32_bc32__testmultiplegenomes.RAST.CDS.1544 | -
R_rxn09188: Proline dehydrogenase | FAD + L-Proline ⇌ FADH2 + 1-Pyrroline-5-carboxylate | cytosol | 1.5.99.8 | Lelliottia_amnigena_S32_bc32__testmultiplegenomes.RAST.CDS.742 or Lelliottia_amnigena_S32_bc32__testmultiplegenomes.RAST.CDS.744 or Lelliottia_amnigena_S32_bc32__testmultiplegenomes.RAST.CDS.743 or Lelliottia_amnigena_S32_bc32__testmultiplegenomes.RAST.CDS.745 | -
R_rxn01019: Carbamoyl phosphate L ornithine carbamoyltransferase | Carbamoyl phosphate + Ornithine → H+ + Phosphate + L-Citrulline | cytosol | 2.1.3.3 | Lelliottia_amnigena_S32_bc32__testmultiplegenomes.RAST.CDS.2011 or Lelliottia_amnigena_S32_bc32__testmultiplegenomes.RAST.CDS.2012 or Lelliottia_amnigena_S32_bc32__testmultiplegenomes.RAST.CDS.2004 or Lelliottia_amnigena_S32_bc32__testmultiplegenomes.RAST.CDS.2003 | -
R_rxn00405: L arginine carboxy lyase agmatine forming | H+ + L-Arginine → CO2 + Agmatine | cytosol | 4.1.1.19 | Lelliottia_amnigena_S32_bc32__testmultiplegenomes.RAST.CDS.3729 or Lelliottia_amnigena_S32_bc32__testmultiplegenomes.RAST.CDS.3728 | -
R_rxn00858: Agmatine amidinohydrolase | H2O + Agmatine → Urea + Putrescine | cytosol | 3.5.3.11 | Lelliottia_amnigena_S32_bc32__testmultiplegenomes.RAST.CDS.3730 | -
R_rxn00601: succinyl CoA L arginine N2 succinyltransferase | Succinyl-CoA + L-Arginine → H+ + CoA + N2-Succinyl-L-arginine | cytosol | 2.3.1.109 | Lelliottia_amnigena_S32_bc32__testmultiplegenomes.RAST.CDS.524 or Lelliottia_amnigena_S32_bc32__testmultiplegenomes.RAST.CDS.523 | -
R_rxn02927: N2 succinyl L arginine iminohydrolase decarboxylating | 2 H2O + 2 H+ + N2-Succinyl-L-arginine → CO2 + 2 Ammonium + N2-Succinyl-L-ornithine | cytosol | 2.6.1.69, 3.5.3.23 | Lelliottia_amnigena_S32_bc32__testmultiplegenomes.RAST.CDS.520 | -
R_rxn02090: Creatinine iminohydrolase | H2O + H+ + Creatinine ⇌ Ammonium + methhydntn | cytosol | 3.5.4.1, 3.5.4.21 | Lelliottia_amnigena_S32_bc32__testmultiplegenomes.RAST.CDS.3152 | -
R_rxn02275: 4 Guanidinobutanamide amidohydrolase | H2O + 4 Guanidinobutanamide → Ammonium + 4gubut | cytosol | 3.5.1.4 | Lelliottia_amnigena_S32_bc32__testmultiplegenomes.RAST.CDS.1607 or Lelliottia_amnigena_S32_bc32__testmultiplegenomes.RAST.CDS.1194 | -